MTOR signalling

Organism: Dictyostelium discoideum
Source: Reactome R-DDI-165159

Inferred computationally, by protein orthology, from the curated human pathway; names of forms and residue numbers follow that pathway's proteins.

References, PMID: 35316619, 22500797, 31010692, 21157483

Parent pathway: Signaling Pathways
Contains the pathways:
- Inhibition of TSC complex formation by AKT (PKB)
- Energy dependent regulation of mTOR by LKB1-AMPK
- mTORC1-mediated signalling

Steps, following the curated links (steps without a link are placed after those that make their inputs):

(1) GTP loading by Rheb
Equation: GTP [cytosol] + RHEB:GDP [lysosomal membrane] -> RHEB:GTP [lysosomal membrane] + GDP [cytosol]
Where:
  RHEB:GDP = complex of RHEB, GDP
  RHEB:GTP = complex of RHEB, GTP
References, PMID: 15755954, 21157483
Follows, from another pathway: RHEB in mTORC1:RHEB:GTP hydrolyses GTP (in TP53 Regulates Metabolic Genes)
Followed by: step 6
Leads on, in another pathway, to: RHEB in mTORC1:RHEB:GTP hydrolyses GTP (in TP53 Regulates Metabolic Genes)

(2) Rag dimer formation
Equation: RRAGA, RRAGB:GTP + RRAGC,RRAGD:GDP -> RagA,B:GTP:RagC,D:GDP
Compartment: cytosol
Where:
  RRAGA, RRAGB:GTP = any of RRAGA:GTP, RRAGB:GTP
  RRAGA:GTP = complex of GTP, RRAGA
  RRAGB:GTP = complex of RRAGB (ragA), GTP
  RRAGC,RRAGD:GDP = any of RRAGC:GDP, RRAGD:GDP
  RRAGC:GDP = complex of ragC(2-399), GDP
  RRAGD:GDP = complex of ragC(1-400), GDP
  RagA,B:GTP:RagC,D:GDP = complex of RRAGA, RRAGB:GTP, RRAGC,RRAGD:GDP
References, PMID: 7499430, 19203585, 18497260, 11073942, 9394008, 24385483, 23361334
Followed by: step 4

(3) Formation of Ragulator complex
Equation: LAMTOR4 (DDB_G0291948) + LAMTOR5 (DDB_G0283567) + LAMTOR3 (DDB_G0274833) + mapbpip + LAMTOR1 (DDB_G0292160) -> Ragulator
Compartment: lysosomal membrane
Where:
  Ragulator = complex of LAMTOR4 (DDB_G0291948), LAMTOR5 (DDB_G0283567), LAMTOR3 (DDB_G0274833), mapbpip, LAMTOR1 (DDB_G0292160)
References, PMID: 22980980, 20381137, 19177150, 17195838, 12479806
Followed by: step 4

(4) Ragulator binds Rag dimers
Equation: RagA,B:GTP:RagC,D:GDP [cytosol] + Ragulator [lysosomal membrane] -> Ragulator:RagA,B:GTP:RagC,D:GDP [lysosomal membrane]
Where:
  Ragulator:RagA,B:GTP:RagC,D:GDP = complex of RagA,B:GTP:RagC,D:GDP, Ragulator
References, PMID: 20381137

(5) Ragulator:Rag dimers:SLC38A9 bind mTORC1
Equation: mTORC1 [cytosol] + Ragulator:RagA,B:GTP:RagC,D:GDP:SLC38A9 [lysosomal membrane] -> mTORC1:Ragulator:RagA,B:GTP:RagC,D:GDP:SLC38A9 [lysosomal membrane]
Where:
  mTORC1 = complex of raptor, tor, lst8
  Ragulator:RagA,B:GTP:RagC,D:GDP:SLC38A9 = complex of Ghost homologue of SLC38A9, Ragulator:RagA,B:GTP:RagC,D:GDP
  mTORC1:Ragulator:RagA,B:GTP:RagC,D:GDP:SLC38A9 = complex of mTORC1, Ragulator:RagA,B:GTP:RagC,D:GDP:SLC38A9
References, PMID: 20381137
Followed by: step 6

(6) Formation of active mTORC1 complex
Equation: RHEB:GTP + mTORC1:Ragulator:RagA,B:GTP:RagC,D:GDP:SLC38A9 -> Active mTORC1 complex
Compartment: lysosomal membrane
Where:
  Active mTORC1 complex = complex of RHEB:GTP, mTORC1:Ragulator:RagA,B:GTP:RagC,D:GDP:SLC38A9
References, PMID: 19239892, 21138990, 15854902, 17386266, 15755954, 24385483, 12150926, 19143637, 19812304, 16262791, 19272448, 16226444, 19143636
Leads on, in another pathway, to: Rheb in the MTORC1 complex hydrolyses GTP (in Macroautophagy); mTORC1 phosphorylation of RPS6KB1 (S6K) (in mTORC1-mediated signalling); Phosphorylation of 4E-BP1 by activated mTORC1 (in mTORC1-mediated signalling)

(7) SLC38A9 transports L-Arg from lysosomal lumen to cytosol
Equation: L-Arg [lysosomal lumen] -> L-Arg [cytosol]
Enzyme or catalyst: Ragulator:RagA,B:GTP:RagC,D:GDP:SLC38A9 [lysosomal membrane], amino acid transmembrane transporter activity
Where:
  L-Arg = L-argininium(1+)
References, PMID: 25963655, 25567906, 25561175

Participating genes (sub-pathways included) (30): DDB_G0274833, DDB_G0277449, DDB_G0280527, DDB_G0283567, DDB_G0284307, DDB_G0288795, DDB_G0291948, DDB_G0292160, DDB_G0295681, eif4e, eif4g, febA, fkbp1, fray1, fray2, lst8, mapbpip, mhkD, mrkB, pkbA, prkab, prkag, ragA, ragC, raptor, rheb, rps6, samkD, snfA, tor